Organism: Paraburkholderia pallida. Proteins placed by automatic annotation (unreviewed entries).

Sub-pathway: D-ribose 5-phosphate from D-ribulose 5-phosphate (non-oxidative stage)
Step 1 of 1: ribose-5-phosphate isomerase (EC 5.3.1.6). Genes: rpiA (E1956_09500, A0A4P7CU39)
  aldehydo-D-ribose 5-phosphate = D-ribulose 5-phosphate [RHEA:14657]

Sub-pathway: D-glyceraldehyde 3-phosphate and beta-D-fructose 6-phosphate from D-ribose 5-phosphate and D-xylulose 5-phosphate (non-oxidative stage)
Step 2 of 3: transaldolase (EC 2.2.1.2). Genes: tal (E1956_13730, A0A4P7CTN2)
  D-sedoheptulose 7-phosphate + D-glyceraldehyde 3-phosphate = D-erythrose 4-phosphate + beta-D-fructose 6-phosphate [RHEA:17053]

Sub-pathway: D-ribulose 5-phosphate from D-glucose 6-phosphate (oxidative stage)
Step 1 of 3: glucose-6-phosphate dehydrogenase (NADP(+)) (EC 1.1.1.49); glucose-6-phosphate dehydrogenase [NAD(P)(+)] (EC 1.1.1.363). Genes: zwf (E1956_06910, A0A4P7CRV4), zwf (E1956_17595, A0A4P7CXM0), zwf (E1956_27670, A0A4P7CXN7), zwf (E1956_38290, A0A4P7D7U3)
  D-glucose 6-phosphate + NADP(+) = 6-phospho-D-glucono-1,5-lactone + NADPH + H(+) [RHEA:15841]
Step 2 of 3: 6-phosphogluconolactonase (EC 3.1.1.31). Genes: pgl (E1956_06905, A0A4P7CSZ3)
  6-phospho-D-glucono-1,5-lactone + H2O = 6-phospho-D-gluconate + H(+) [RHEA:12556]
Step 3 of 3: phosphogluconate dehydrogenase (NADP(+)-dependent, decarboxylating) (EC 1.1.1.44). Genes: gndA (E1956_25615, A0A4V1AZT8)
  6-phospho-D-gluconate + NADP(+) = D-ribulose 5-phosphate + CO2 + NADPH [RHEA:10116]

Pathway: pentose phosphate pathway (carbohydrate degradation) in Paraburkholderia pallida.
